Pentose phosphate pathway - Blautia obeum
KEGG pathway rob00030
Organism: Blautia obeum (Prokaryotes > Bacteria > Clostridia > Blautia)
Genes are placed on KEGG's reference pathway by orthology. The organism may not use every step.
Class: Metabolism > Carbohydrate metabolism

The pentose phosphate pathway is a process of glucose turnover that produces NADPH as reducing equivalents and pentoses as essential parts of nucleotides. There are two different phases in the pathway. One is irreversible oxidative phase in which glucose-6P is converted to ribulose-5P by oxidative decarboxylation, and NADPH is generated. The other is reversible non-oxidative phase in which phosphorylated sugars are interconverted to generate xylulose-5P, ribulose-5P, and ribose-5P. Phosphoribosyl pyrophosphate (PRPP) formed from ribose-5P is an activated compound used in the biosynthesis of histidine and purine/pyrimidine nucleotides. This pathway map also shows the Entner-Doudoroff pathway where 6-P-gluconate is dehydrated and then cleaved into pyruvate and glyceraldehyde-3P.

Pentose phosphate pathway, non-oxidative phase, fructose-6P => ribose-5P (module M00007, complete in this genome):
1) D-Fructose 6-phosphate + D-Glyceraldehyde 3-phosphate <=> D-Erythrose 4-phosphate + D-Xylulose 5-phosphate (R01067, EC 2.2.1.1). Catalysed by transketolase: CK5_02620, CK5_02630.
2) D-Erythrose 4-phosphate + D-Fructose 6-phosphate <=> Sedoheptulose 7-phosphate + D-Glyceraldehyde 3-phosphate. Sedoheptulose 7-phosphate + D-Glyceraldehyde 3-phosphate <=> D-Erythrose 4-phosphate + D-Fructose 6-phosphate (R08575, EC 2.2.1.2). Catalysed by transaldolase: CK5_02610.
3) Sedoheptulose 7-phosphate + D-Glyceraldehyde 3-phosphate <=> D-Ribose 5-phosphate + D-Xylulose 5-phosphate (R01641, EC 2.2.1.1). Catalysed by transketolase: CK5_02620, CK5_02630.
4) D-Xylulose 5-phosphate <=> D-Ribulose 5-phosphate. D-Ribulose 5-phosphate <=> D-Xylulose 5-phosphate (R01529, EC 5.1.3.1). Catalysed by ribulose-phosphate 3-epimerase: CK5_17450, CK5_18930.
5) D-Ribulose 5-phosphate <=> D-Ribose 5-phosphate. D-Ribose 5-phosphate <=> D-Ribulose 5-phosphate (R01056, EC 5.3.1.6). Catalysed by ribose 5-phosphate isomerase B: CK5_12890, CK5_18850, CK5_21130.

Formaldehyde assimilation, ribulose monophosphate pathway (module M00345, complete in this genome):
1) D-Ribulose 5-phosphate + Formaldehyde <=> D-arabino-Hex-3-ulose 6-phosphate (R05338, EC 4.1.2.43). Catalysed by 3-hexulose-6-phosphate synthase: CK5_18950.
2) D-arabino-Hex-3-ulose 6-phosphate <=> D-Fructose 6-phosphate (R05339, EC 5.3.1.27). Catalysed by 6-phospho-3-hexuloisomerase: CK5_18940, CK5_18960.
3) D-Fructose 6-phosphate => D-Fructose 1,6-bisphosphate. ATP + D-Fructose 6-phosphate <=> ADP + D-Fructose 1,6-bisphosphate (R00756, EC 2.7.1.11). Catalysed by 6-phosphofructokinase 1: CK5_35030; ATP-dependent phosphofructokinase / diphosphate-dependent phosphofructokinase: CK5_02560, CK5_22030, CK5_25190.
4) D-Fructose 1,6-bisphosphate <=> D-Glyceraldehyde 3-phosphate. D-Fructose 1,6-bisphosphate <=> Glycerone phosphate + D-Glyceraldehyde 3-phosphate (R01068, EC 4.1.2.13). Catalysed by fructose-bisphosphate aldolase, class II: CK5_12800, CK5_12820, CK5_21960.

Pentose phosphate pathway (Pentose phosphate cycle) (module M00004, partly present):
1) beta-D-Glucose 6-phosphate => D-Glucono-1,5-lactone 6-phosphate. Reaction R02736 or R10907. No gene is listed for this step.
2) D-Glucono-1,5-lactone 6-phosphate => 6-Phospho-D-gluconate. D-Glucono-1,5-lactone 6-phosphate + H2O <=> 6-Phospho-D-gluconate (R02035, EC 3.1.1.31). Catalysed by 6-phosphogluconolactonase: CK5_24660.
3) 6-Phospho-D-gluconate => D-Ribulose 5-phosphate. Reaction R01528 or R10221. No gene is listed for this step.
4) D-Ribulose 5-phosphate <=> D-Xylulose 5-phosphate. Reaction R01529 (CK5_17450, CK5_18930), as in step 4 of module M00007.
5) From the product of step 3: D-Ribulose 5-phosphate <=> D-Ribose 5-phosphate. Reaction R01056 (CK5_12890, CK5_18850, CK5_21130), as in step 5 of module M00007.
6) D-Ribose 5-phosphate + D-Xylulose 5-phosphate <=> Sedoheptulose 7-phosphate + D-Glyceraldehyde 3-phosphate. Reaction R01641 (CK5_02620, CK5_02630), as in step 3 of module M00007.
7) Sedoheptulose 7-phosphate + D-Glyceraldehyde 3-phosphate <=> D-Erythrose 4-phosphate + D-Fructose 6-phosphate. Reaction R08575 (CK5_02610), as in step 2 of module M00007.
8) D-Erythrose 4-phosphate + D-Xylulose 5-phosphate <=> D-Fructose 6-phosphate + D-Glyceraldehyde 3-phosphate. Reaction R01067 (CK5_02620, CK5_02630), as in step 1 of module M00007.
9) D-Fructose 6-phosphate <=> alpha-D-Glucose 6-phosphate. alpha-D-Glucose 6-phosphate <=> D-Fructose 6-phosphate (R13199, EC 5.3.1.9). Catalysed by glucose-6-phosphate isomerase: CK5_12520.
10) alpha-D-Glucose 6-phosphate <=> beta-D-Glucose 6-phosphate (R02739, EC 5.3.1.9). Catalysed by glucose-6-phosphate isomerase: CK5_12520.

Further reactions:
  2-Dehydro-3-deoxy-6-phospho-D-gluconate <=> D-Glyceraldehyde 3-phosphate + Pyruvate (R05605, EC 4.1.2.14). Catalysed by 2-dehydro-3-deoxyphosphogluconate aldolase / (4S)-4-hydroxy-2-oxoglutarate aldolase: CK5_32960.
  D-Ribose 5-phosphate <=> 5-Phospho-alpha-D-ribose 1-diphosphate. ATP + D-Ribose 5-phosphate <=> AMP + 5-Phospho-alpha-D-ribose 1-diphosphate (R01049, EC 2.7.6.1). Catalysed by ribose-phosphate pyrophosphokinase: CK5_02390, CK5_28800.
  2-Dehydro-3-deoxy-D-gluconate => 2-Dehydro-3-deoxy-6-phospho-D-gluconate. ATP + 2-Dehydro-3-deoxy-D-gluconate <=> ADP + 2-Dehydro-3-deoxy-6-phospho-D-gluconate (R01541, EC 2.7.1.45). Catalysed by 2-dehydro-3-deoxygluconokinase: CK5_32970.
  D-Fructose 6-phosphate <=> D-Fructose 1,6-bisphosphate. Diphosphate + D-Fructose 6-phosphate <=> Orthophosphate + D-Fructose 1,6-bisphosphate (R00764, EC 2.7.1.90). Catalysed by ATP-dependent phosphofructokinase / diphosphate-dependent phosphofructokinase: CK5_02560, CK5_22030, CK5_25190.
  D-Fructose 1,6-bisphosphate => D-Fructose 6-phosphate. D-Fructose 1,6-bisphosphate + H2O <=> D-Fructose 6-phosphate + Orthophosphate (R00762, EC 3.1.3.11). Catalysed by fructose-1,6-bisphosphatase III: CK5_03030.
  alpha-D-Glucose 6-phosphate <=> beta-D-Fructose 6-phosphate (R02740, EC 5.3.1.9). Catalysed by glucose-6-phosphate isomerase: CK5_12520.
  D-Ribose <=> D-Ribose 5-phosphate. ATP + D-Ribose <=> ADP + D-Ribose 5-phosphate (R01051, EC 2.7.1.15). Catalysed by ribokinase: CK5_18920, CK5_24950.
  alpha-D-Ribose 1-phosphate <=> D-Ribose 5-phosphate (R01057, EC 5.4.2.2, 5.4.2.7). Catalysed by phosphoglucomutase: CK5_21180; phosphopentomutase: CK5_13890.
  2-Deoxy-D-ribose 1-phosphate <=> 2-Deoxy-D-ribose 5-phosphate (R02749, EC 5.4.2.7). Catalysed by phosphopentomutase: CK5_13890.
  Deoxyribose <=> 2-Deoxy-D-ribose 5-phosphate. 2-Deoxy-D-ribose 5-phosphate + ADP <=> Deoxyribose + ATP (R02750, EC 2.7.1.15). Catalysed by ribokinase: CK5_18920, CK5_24950.

Modules complete in this genome:
  Formaldehyde assimilation, ribulose monophosphate pathway (M00345)
  PRPP biosynthesis, ribose-5P => PRPP (M00005)
  Pentose phosphate pathway, non-oxidative phase, fructose-6P => ribose-5P (M00007)
